A KEGG organism pathway
Organism: Bathycoccus prasinos (Eukaryotes > Plants > Green algae > Mamiellophyceae)
Projected from a reference pathway through KEGG orthologs, so not all of it need apply to this organism.

## Reaction sequence 1
Step 1: Pimeloyl-[acyl-carrier protein] => 8-Amino-7-oxononanoate. Pimeloyl-[acyl-carrier protein] + L-Alanine <=> 8-Amino-7-oxononanoate + Acyl-carrier protein + CO2 (R10124, EC 2.3.1.47). Catalysed by 8-amino-7-oxononanoate synthase: Bathy11g00060.
Step 2: New starting compound: Pimeloyl-CoA => 8-Amino-7-oxononanoate. Pimeloyl-CoA + L-Alanine <=> 8-Amino-7-oxononanoate + CoA + CO2 (R03210, EC 2.3.1.47). Catalysed by 8-amino-7-oxononanoate synthase: Bathy11g00060.
Step 3: 8-Amino-7-oxononanoate => 7,8-Diaminononanoate. S-Adenosyl-L-methionine + 8-Amino-7-oxononanoate <=> S-Adenosyl-4-methylthio-2-oxobutanoate + 7,8-Diaminononanoate (R03231, EC 2.6.1.62). Catalysed by bifunctional dethiobiotin synthetase / spermidine---8-amino-7-oxononanoate transaminase: DTB (Bathy17g01920).
Step 4: 7,8-Diaminononanoate => Dethiobiotin. ATP + 7,8-Diaminononanoate + CO2 <=> ADP + Orthophosphate + Dethiobiotin (R03182, EC 6.3.3.3). Catalysed by bifunctional dethiobiotin synthetase / spermidine---8-amino-7-oxononanoate transaminase: DTB.
Step 5: Dethiobiotin => Biotin. Dethiobiotin + Sulfur donor + 2 S-Adenosyl-L-methionine + 2 e- + 2 H+ <=> Biotin + 2 L-Methionine + 2 5'-Deoxyadenosine (R01078, EC 2.8.1.6). Catalysed by biotin synthase: biotin (Bathy11g00270).

## Reaction sequence 2 (genes listed for only part of it)
Step 1: Malonyl-[acyl-carrier protein] => Malonyl-[acp] methyl ester. Reaction R09543. No gene is listed for this step.
Step 2: Malonyl-[acp] methyl ester => 3-Ketoglutaryl-[acp] methyl ester. Malonyl-[acp] methyl ester + Malonyl-[acyl-carrier protein] <=> 3-Ketoglutaryl-[acp] methyl ester + CO2 + Acyl-carrier protein (R10115, EC 2.3.1.179). Catalysed by 3-oxoacyl-[acyl-carrier-protein] synthase II: Bathy02g00020, Bathy02g01440, Bathy14g02260.
Step 3: 3-Ketoglutaryl-[acp] methyl ester => 3-Hydroxyglutaryl-[acp] methyl ester. 3-Ketoglutaryl-[acp] methyl ester + NADPH + H+ <=> 3-Hydroxyglutaryl-[acp] methyl ester + NADP+ (R10116, EC 1.1.1.100). Catalysed by 3-oxoacyl-[acyl-carrier protein] reductase: Bathy01g02150.
Step 4: 3-Hydroxyglutaryl-[acp] methyl ester => Enoylglutaryl-[acp] methyl ester. 3-Hydroxyglutaryl-[acp] methyl ester <=> Enoylglutaryl-[acp] methyl ester + H2O (R10117, EC 4.2.1.59). Catalysed by 3-hydroxyacyl-[acyl-carrier-protein] dehydratase: Bathy09g04270.
Step 5: Enoylglutaryl-[acp] methyl ester => Glutaryl-[acp] methyl ester. Enoylglutaryl-[acp] methyl ester + NADPH + H+ <=> Glutaryl-[acp] methyl ester + NADP+ (R10118, EC 1.3.1.10). Catalysed by enoyl-[acyl-carrier protein] reductase I: Bathy04g03720.
Step 6: Glutaryl-[acp] methyl ester => 3-Ketopimeloyl-[acp] methyl ester. Glutaryl-[acp] methyl ester + Malonyl-[acyl-carrier protein] <=> 3-Ketopimeloyl-[acp] methyl ester + CO2 + Acyl-carrier protein (R10119, EC 2.3.1.179). Catalysed by 3-oxoacyl-[acyl-carrier-protein] synthase II: Bathy02g00020, Bathy02g01440, Bathy14g02260.
Step 7: 3-Ketopimeloyl-[acp] methyl ester => 3-Hydroxypimeloyl-[acp] methyl ester. 3-Ketopimeloyl-[acp] methyl ester + NADPH + H+ <=> 3-Hydroxypimeloyl-[acp] methyl ester + NADP+ (R10120, EC 1.1.1.100). Catalysed by 3-oxoacyl-[acyl-carrier protein] reductase: Bathy01g02150.
Step 8: 3-Hydroxypimeloyl-[acp] methyl ester => Enoylpimeloyl-[acp] methyl ester. 3-Hydroxypimeloyl-[acp] methyl ester <=> Enoylpimeloyl-[acp] methyl ester + H2O (R10121, EC 4.2.1.59). Catalysed by 3-hydroxyacyl-[acyl-carrier-protein] dehydratase: Bathy09g04270.
Step 9: Enoylpimeloyl-[acp] methyl ester => Pimeloyl-[acyl-carrier protein] methyl ester. Enoylpimeloyl-[acp] methyl ester + NADPH + H+ <=> Pimeloyl-[acyl-carrier protein] methyl ester + NADP+ (R10122, EC 1.3.1.10). Catalysed by enoyl-[acyl-carrier protein] reductase I: Bathy04g03720.
Step 10: Pimeloyl-[acyl-carrier protein] methyl ester => Pimeloyl-[acyl-carrier protein]. Reaction R09725. No gene is listed for this step.

## Further reactions
  8-Amino-7-(carboxyamino)nonanoate => Dethiobiotin. 8-Amino-7-(carboxyamino)nonanoate + ATP <=> Dethiobiotin + ADP + Orthophosphate (R12934, EC 6.3.3.3). Catalysed by bifunctional dethiobiotin synthetase / spermidine---8-amino-7-oxononanoate transaminase: DTB.
  8-Amino-7-oxononanoate => 7,8-Diaminononanoate. Spermidine + 8-Amino-7-oxononanoate <=> N-(3-Aminopropyl)-4-aminobutanal + 7,8-Diaminononanoate (R13517, EC 2.6.1.127). Catalysed by bifunctional dethiobiotin synthetase / spermidine---8-amino-7-oxononanoate transaminase: DTB.

Name of this pathway: Biotin metabolism - Bathycoccus prasinos
KEGG pathway bpg00780
Class: Metabolism > Metabolism of cofactors and vitamins

## Modules complete in this genome
  Biotin biosynthesis, pimeloyl-ACP/CoA => biotin (M00123)
